A KEGG organism pathway
Organism: Amycolatopsis albispora (Prokaryotes > Bacteria > Actinomycetota > Amycolatopsis)
The steps and any description are KEGG's general ones. This genome's genes are matched to them by orthology.

## Reaction sequence 1 (genes listed for only part of it)
(1) Pyruvate => (R)-2-Methylmalate. Reaction R07399. No gene is listed for this step.
(2) (R)-2-Methylmalate <=> 2-Methylmaleate. (R)-2-Methylmalate <=> 2-Methylmaleate + H2O (R03896, EC 4.2.1.35). Catalysed by 3-isopropylmalate/(R)-2-methylmalate dehydratase large subunit: A4R43_19595; 3-isopropylmalate/(R)-2-methylmalate dehydratase small subunit: A4R43_19590.
(3) 2-Methylmaleate <=> D-erythro-3-Methylmalate. 2-Methylmaleate + H2O <=> D-erythro-3-Methylmalate (R03898, EC 4.2.1.35). Catalysed by 3-isopropylmalate/(R)-2-methylmalate dehydratase large subunit: A4R43_19595; 3-isopropylmalate/(R)-2-methylmalate dehydratase small subunit: A4R43_19590.
(4) D-erythro-3-Methylmalate <=> 2-Oxobutanoate. 2-Oxobutanoate + CO2 + NADH + H+ <=> D-erythro-3-Methylmalate + NAD+ (R00994, EC 1.1.1.85). Catalysed by 3-isopropylmalate dehydrogenase: A4R43_01520, A4R43_02055, A4R43_02075, A4R43_19950.

## Further reactions
- Pyruvate => (S)-2-Acetolactate. (S)-2-Acetolactate + CO2 <=> 2 Pyruvate (R00226, EC 2.2.1.6). Catalysed by acetolactate synthase I/II/III large subunit: A4R43_07875, A4R43_12655, A4R43_12745, A4R43_13940, A4R43_20000, A4R43_22715, A4R43_22825, A4R43_32420; acetolactate synthase I/III small subunit: A4R43_19995.
- Propanoyl-CoA + Glyoxylate <=> L-erythro-3-Methylmalyl-CoA (R00934, EC 4.1.3.24). Catalysed by malyl-CoA/(S)-citramalyl-CoA lyase: A4R43_28985.
- Itaconate <=> Itaconyl-CoA. ATP + Itaconate + CoA <=> ADP + Orthophosphate + Itaconyl-CoA (R02404, EC 6.2.1.5). Catalysed by succinyl-CoA synthetase alpha subunit: A4R43_05765, A4R43_34470; succinyl-CoA synthetase beta subunit: A4R43_05760, A4R43_34465.
- Itaconyl-CoA <=> Itaconate. Succinyl-CoA + Itaconate <=> Succinate + Itaconyl-CoA (R02407, EC 2.8.3.-). Catalysed by itaconate CoA-transferase: A4R43_21195.
- (3S)-Citramalyl-CoA <=> Pyruvate. (3S)-Citramalyl-CoA <=> Acetyl-CoA + Pyruvate (R00237, EC 4.1.3.25). Catalysed by malyl-CoA/(S)-citramalyl-CoA lyase: A4R43_28985.
- (S)-2-Methylmalate <=> (3S)-Citramalyl-CoA. Succinyl-CoA + (S)-2-Methylmalate <=> Succinate + (3S)-Citramalyl-CoA (R03154, EC 2.8.3.22). Catalysed by itaconate CoA-transferase: A4R43_21195.

## Compounds on the reference map, across all species
Pyruvate; Acetyl-CoA; L-Glutamate; 2-Oxoglutarate; Acetate; Glyoxylate; Propanoyl-CoA; 2-Oxobutanoate; cis-Aconitate; Itaconate; Itaconyl-CoA; 4-Methylene-L-glutamate; (R)-Acetoin; (3S)-Citramalyl-CoA; 4-Methylene-L-glutamine; Mesaconate; 2-Methylmaleate; trans-Aconitate; (R)-2-Methylmalate; (S)-2-Methylmalate; 2-Hydroxyglutarate; Propanoyl phosphate; L-threo-3-Methylaspartate; (S)-2-Acetolactate; L-erythro-3-Methylmalyl-CoA; 2-Methylfumaryl-CoA; L-threo-3-Methylmalate; Methyloxaloacetate; D-threo-3-Methylmalate; D-erythro-3-Methylmalate; Parapyruvate; 4-Hydroxy-4-methylglutamate; 4-Methylene-2-oxoglutarate; 4-Methyl-L-glutamate; 2-Hydroxyparaconate

This pathway is C5-Branched dibasic acid metabolism - Amycolatopsis albispora.
KEGG pathway aab00660
Class: Metabolism > Carbohydrate metabolism

## Related pathways
- Glycolysis / Gluconeogenesis; Citrate cycle (TCA cycle); Alanine, aspartate and glutamate metabolism; Valine, leucine and isoleucine biosynthesis; Pyruvate metabolism; Propanoate metabolism; Nicotinate and nicotinamide metabolism
